AMP biosynthesis via de novo pathway in Nonomuraea mesophila

Class: Purine metabolism. Proteins placed by automatic annotation (unreviewed entries).

Sub-pathway: AMP from IMP
Step 1 of 2: adenylosuccinate synthase (EC 6.3.4.4). Genes: purA (E1295_04990, A0A4R5FWQ5)
  IMP + L-aspartate + GTP = N(6)-(1,2-dicarboxyethyl)-AMP + GDP + phosphate + 2 H(+) [RHEA:15753]
Step 2 of 2: adenylosuccinate lyase (EC 4.3.2.2). Genes: E1295_46720 (A0A4R5E435)
  N(6)-(1,2-dicarboxyethyl)-AMP = fumarate + AMP [RHEA:16853]
  (2S)-2-[5-amino-1-(5-phospho-beta-D-ribosyl)imidazole-4-carboxamido]succinate = 5-amino-1-(5-phospho-beta-D-ribosyl)imidazole-4-carboxamide + fumarate [RHEA:23920]
